Organism: Xanthomarina maritima. Proteins placed by automatic annotation (unreviewed entries).

Sub-pathway: glycine from L-threonine
Step 2 of 2: glycine C-acetyltransferase (EC 2.3.1.29). Genes: kbl (FVF61_00590, A0A5D0GMM9)
  glycine + acetyl-CoA = (2S)-2-amino-3-oxobutanoate + CoA [RHEA:20736]

Pathway: L-threonine degradation via oxydo-reductase pathway (amino-acid degradation) in Xanthomarina maritima.
